# Terpenoid backbone biosynthesis - Candidatus Woesearchaeota archaeon NC_groundwater_85_Ag_S-0.1um_31_13
KEGG pathway war00900
Organism: Candidatus Woesearchaeota archaeon NC_groundwater_85_Ag_S-0.1um_31_13 (Prokaryotes > Archaea > Woesearchaeota > unclassified Woesearchaeota)
The steps and any description are KEGG's general ones. This genome's genes are matched to them by orthology.
Only part of this genome's gene assignments is listed here.
Class: Metabolism > Metabolism of terpenoids and polyketides

[Reactions]
  Geranylgeranyl diphosphate => tritrans,heptacis-Undecaprenyl diphosphate. Geranylgeranyl diphosphate + 7 Isopentenyl diphosphate <=> 7 Diphosphate + tritrans,heptacis-Undecaprenyl diphosphate (R09730, EC 2.5.1.89). Catalysed by tritrans,polycis-undecaprenyl-diphosphate synthase [geranylgeranyl-diphosphate specific]: uppS (HYS32_03705).
